Organism: Oryza sativa Kitaake
Source: MapMan bin assignment (PLAZA 5.0)

Genes assigned to this bin (9):
OsKitaake10g162600, OsKitaake01g105300, OsKitaake03g409100, OsKitaake05g025000, OsKitaake01g075100, OsKitaake05g070300, OsKitaake06g181500, OsKitaake01g135400, OsKitaake02g102000

MapMan bin: Protein modification > phosphorylation > CMGC protein kinase superfamily > protein kinase (GSK)
Identifier: 18.4.3.4
Parent bin: Protein modification > phosphorylation > CMGC protein kinase superfamily
